Organism: Chlamydomonas reinhardtii
Source: MapMan bin assignment (MapMan 3, JGI v5.5)

Genes assigned to this bin (1):
- CHLRE_02g083065v5 (uncharacterized protein)

Further genes annotated to more specific terms (5):
- CHLRE_16g667450v5 (uncharacterized protein)
- CHLRE_12g520650v5 (uncharacterized protein)
- CHLRE_16g689650v5 (uncharacterized protein)
- CHLRE_01g020264v5 (uncharacterized protein)
- CHLRE_10g446400v5 (uncharacterized protein)

MapMan bin: cell > organisation;protein > degradation
Parent bin: cell > organisation;protein
Child terms with annotated genes: cell > organisation;protein > degradation > autophagy (2); cell > organisation;protein > degradation > ubiquitin (2); cell > organisation;protein > degradation > AAA type;protein (1)
